Organism: Rosellinia necatrix. Proteins placed by automatic annotation (unreviewed entries).

Sub-pathway: prephenate from chorismate
Step 1 of 1: chorismate mutase (EC 5.4.99.5). Genes: SAMD00023353_0800130 (A0A1W2TAR4)
  chorismate = prephenate [RHEA:13897]

Pathway: prephenate biosynthesis (metabolic intermediate biosynthesis) in Rosellinia necatrix.
